A KEGG organism pathway
Organism: Flavobacterium channae (Prokaryotes > Bacteria > Bacteroidota > Flavobacterium)
The steps and any description are KEGG's general ones. This genome's genes are matched to them by orthology.
Only part of this genome's gene assignments is listed here.

## Genes
  LOS89_08200: anthranilate synthase component I family protein [K01657; EC 4.1.3.27]
  LOS89_08205: aminodeoxychorismate\/anthranilate synthase component II [K01658; EC 4.1.3.27]
  LOS89_05765: AMP-dependent synthetase\/ligase [K01897; EC 6.2.1.3]
  secA (LOS89_05160): preprotein translocase subunit SecA [K03070; EC 7.4.2.8]
  secE (LOS89_09900): preprotein translocase subunit SecE [K03073]
  secG (LOS89_10450): preprotein translocase subunit SecG [K03075]
  secY (LOS89_02435): preprotein translocase subunit SecY [K03076]
  ffh (LOS89_03180): signal recognition particle protein [K03106; EC 3.6.5.4]
  ftsY (LOS89_03840): fused signal recognition particle receptor [K03110]
  yajC (LOS89_05480): preprotein translocase subunit YajC [K03210]
  yidC (LOS89_04600): YidC/Oxa1 family membrane protein insertase [K03217]
  ribD (LOS89_09535): bifunctional diaminohydroxyphosphoribosylaminopyrimidine deaminase\/5-amino-6-(5-phosphoribosylamino)uracil reductase RibD [K11752; EC 3.5.4.26, 1.1.1.193]
  secDF (LOS89_03650): SecD/SecF fusion protein [K12257]

The pathway described above: Quorum sensing - Flavobacterium channae
KEGG pathway fcb02024
Class: Cellular Processes > Cellular community - prokaryotes
